Selenocysteinyl-tRNA(Sec) biosynthesis in Stercorarius parasiticus

Class: Aminoacyl-tRNA biosynthesis. Proteins placed by automatic annotation (unreviewed entries).

Sub-pathway: selenocysteinyl-tRNA(Sec) from L-seryl-tRNA(Sec) (archaeal/eukaryal route)
Step 2 of 2: O-phospho-L-seryl-tRNA(Sec):L-selenocysteinyl-tRNA synthase (EC 2.9.1.2). Genes: Sepsecs (STEPAR_R12605, A0A7K9FZW0)
  O-phospho-L-seryl-tRNA(Sec) + selenophosphate + H2O = L-selenocysteinyl-tRNA(Sec) + 2 phosphate [RHEA:25041]
